# Toluene degradation - Streptomyces albus
KEGG pathway sals00623
Organism: Streptomyces albus (Prokaryotes > Bacteria > Actinomycetota > Streptomyces)
The steps and any description are KEGG's general ones. This genome's genes are matched to them by orthology.
Class: Metabolism > Xenobiotics biodegradation and metabolism

[Reactions]
Benzyl alcohol => Benzaldehyde. Benzyl alcohol + NAD+ <=> Benzaldehyde + NADH + H+ (R01763, EC 1.1.1.90). Catalysed by aryl-alcohol dehydrogenase: SLNWT_6892.
4-Cresol => 4-Hydroxybenzaldehyde. 4-Cresol + 4 Oxidized azurin + H2O <=> 4-Hydroxybenzaldehyde + 4 Reduced azurin + 4 H+ (R02675, EC 1.17.9.1). Catalysed by 4-cresol dehydrogenase (hydroxylating) flavoprotein subunit: SLNWT_0108.
2,4-Dimethylphenol => 4-Hydroxy-3-methylbenzaldehyde. 2,4-Dimethylphenol + 4 Oxidized azurin + H2O <=> 4-Hydroxy-3-methylbenzaldehyde + 4 Reduced azurin + 4 H+ (R11194, EC 1.17.9.1). Catalysed by 4-cresol dehydrogenase (hydroxylating) flavoprotein subunit: SLNWT_0108.
